Organism: Asparagus officinalis
Source: MapMan bin assignment (PLAZA 5.0)

Genes assigned to this bin (1):
- evm.TU.AsparagusV1_05.8.V1.1

MapMan bin: Protein biosynthesis > organelle machinery > plastidial ribosome > large ribosomal subunit proteome > component psRPL1
Identifier: 17.7.2.1.1
Parent bin: Protein biosynthesis > organelle machinery > plastidial ribosome > large ribosomal subunit proteome
